Organism: Rhodovulum steppense. Proteins placed by automatic annotation (unreviewed entries).

Sub-pathway: UDP-alpha-D-glucuronate from UDP-alpha-D-glucose
Step 1 of 1: UDP-glucose 6-dehydrogenase (EC 1.1.1.22). Genes: EV216_13725 (A0A4R1YHJ7)
  UDP-alpha-D-glucose + 2 NAD(+) + H2O = UDP-alpha-D-glucuronate + 2 NADH + 3 H(+) [RHEA:23596]

Pathway: UDP-alpha-D-glucuronate biosynthesis (nucleotide-sugar biosynthesis) in Rhodovulum steppense.
